3-deoxy-D-manno-octulosonate biosynthesis in Chiayiivirga flava

Class: Carbohydrate biosynthesis. Proteins placed by automatic annotation (unreviewed entries).

Sub-pathway: 3-deoxy-D-manno-octulosonate from D-ribulose 5-phosphate
Step 2 of 3: 3-deoxy-8-phosphooctulonate synthase (EC 2.5.1.55). Genes: kdsA (HNQ52_003056, A0A7W8D8C2)
  D-arabinose 5-phosphate + phosphoenolpyruvate + H2O = 3-deoxy-alpha-D-manno-2-octulosonate-8-phosphate + phosphate [RHEA:14053]
